Organism: Arabidopsis lyrata
Source: PlantRegMap
Method: promoter motif matches that lie in conserved elements or pass the FunTFBS conservation filter

Targets with a functional binding site (FunTFBS) (61):
324277, 477488, 485760, 947029, 939693, 928811, 476776, 486870, 491763, 939212, 941181, 474940, 487521, 494741, 482750, 477311, 479857, 323459, 940762, 915317, 312521, 487557, 929800, 935149, 949764,
476133, 925268, 479270, 490020, 335478, 493181, 920027, 492580, 492440, 476029, 933283, 321394, 494777, 350793, 934520, 472463, 940372, 491290, 951412, 905775, 931381, 486545, 470771, 497270, 479836,
489959, 480077, 916065, 480470, 321906, 926721, 485786, 949389, 326991, 494137, 895371

Targets with a motif in a conserved element (210):
486657, 937649, 477458, 483663, 484148, 939941, 328078, 943792, 897736, 904392, 312524, 480851, 493104, 486997, 482681, 319764, 470633, 935405, 487184, 482810, 485507, 478165, 928723, 944876, 491885,
921733, 471171, 919477, 488566, 941940, 326139, 485538, 952155, 938194, 494707, 942118, 472300, 318821, 483401, 495066, 496591, 486904, 920084, 891774, 942793, 924950, 940242, 935163, 487046, 919466,
490825, 940838, 355122, 484913, 924235, 482998, 929889, 491005, 938046, 476774, 943775, 918785, 315436, 474978, 482935, 489736, 932812, 934805, 488404, 951357, 482896, 943763, 932005, 332733, 915302,
483415, 482406, 889514, 908840, 496919, 471147, 929155, 325028, 479016, 496763, 915254, 496448, 941423, 311286, 353119, 892302, 904577, 486946, 359028, 478797, 913831, 321182, 940783, 496863, 312863,
488464, 478007, 949566, 318392, 496427, 908084, 479327, 897649, 493105, 486140, 943350, 487791, 359205, 901814, 483824, 470920, 922904, 897864, 946470, 472123, 911475, 490593, 904771, 479158, 485679,
485852, 893764, 482407, 474951, 475826, 942923, 931690, 478791, 481870, 327864, 474229, 481037, 486415, 348171, 492454, 320017, 490673, 490142, 896934, 930040, 940126, 946663, 907778, 475162, 900724,
476698, 921700, 935552, 492978, 482809, 893810, 496694, 476579, 933590, 486949, 358793, 487856, 485711, 927270, 920054, 359227, 950830, 477545, 892739, 922801, 492523, 922854, 892520, 487276, 474690,
913079, 482419, 313693, 493268, 471234, 481346, 919476, 313859, 471827, 486516, 484507, 485945, 470689, 320665, 476696, 951637, 491939, 895001, 926073, 486262, 487977, 496886, 479057, 923119, 943791,
474843, 490564, 477137, 892230, 470438, 470282, 470774, 933334, 339925, 483681

Regulon: 481281 targets
